Organism: Humulus lupulus
Source: HopCyc enzyme list, placed on PMN pathways by enzyme name (computationally predicted pathway/genome database)

Reaction steps:
1. α,α-trehalose + H2O => β-D-glucopyranose + α-D-glucopyranose (EC 3.2.1.28; location: periplasm (sensu Gram-negative Bacteria), cytosol)
   enzyme: trehalase, encoded by 001533F.G4, 001533F.G5
2. D-glucopyranose + ATP => D-glucopyranose 6-phosphate + ADP + H+ (EC 2.7.1.1, 2.7.1.2)
   enzyme: hexokinase, encoded by 003606F.G18, 000011F.G49, 000355F.G48, 000155F.G64, 001332F.G10, 004740F.G15, 001331F.G16, 002280F.G12, 002617F.G4

Genes (11): 001533F.G4, 001533F.G5, 003606F.G18, 000011F.G49, 000355F.G48, 000155F.G64, 001332F.G10, 004740F.G15, 001331F.G16, 002280F.G12, 002617F.G4

Pathway name: trehalose degradation II (cytosolic)

Identifier: PWY0-1182
Pathway class: Trehalose Degradation
Linked pathways: α,α-trehalose -> trehalose biosynthesis I; β-D-glucose 6-phosphate -> glycolysis I (from glucose 6-phosphate)
Evidence in the reference record: experimental

Summary (from the reference record of this pathway):
General information: Until recently, the existence of α,α-trehalose (a disaccharide widespread among microorganisms and invertebrates and involved in stress protection, particularly with regard to desiccation, freezing, and heat stress), in vascular plants was under debate. However, trehalose has since been shown to be present in Arabidopsis [PMID 11161063, 11520870]. Trehalase, the enzyme activity that hydrolyses α,α-trehalose, is present in all organs of higher plants, with the highest activities in flowers. In Arabidopsis, trehalase activity is present in multiple tissues and it is particularly high in flowers [PMID 11161063]. In Arabidopsis, the formation of Clubroot, a disease characterized by stunted growth and by gall formation in the root system of infected plants, resulted in a strong increase in trehalase activity in the roots (including the hypocotyls) [PMID 12118885].
